Organism: Zapornia atra. Proteins placed by automatic annotation (unreviewed entries).

Other members. Genes: Plpp4 (ZAPATR_R04955, A0A7L3F8Q8), Plpp1 (ZAPATR_R09358, A0A7L3FN83), Plpp5 (ZAPATR_R02214, A0A7L3FUY0)

Pathway: phospholipid metabolism (lipid metabolism) in Zapornia atra.
